Organism: Zea mays
Source: MaizeCyc Gramene table (computationally predicted pathway/genome database)

Reactions in order:
1. prenyl diphosphate <=> 3-methylbut-3-en-1-yl diphosphate (EC 5.3.3.2)
   enzyme: Isopentenyl-diphosphate Delta-isomerase, encoded by GBWI-68583, GBWI-71456, GBWI-60121, GBWI-55761, GBWI-63373
2. prenyl diphosphate + 3-methylbut-3-en-1-yl diphosphate => geranyl diphosphate + diphosphate (EC 2.5.1.1)
   enzyme: Endopeptidase Clp, encoded by GBWI-63951, GBWI-55138
   enzyme: Heptaprenyl diphosphate synthase, encoded by GBWI-64163, GBWI-82519, GBWI-70070
   enzyme: dimethylallyltranstransferase, encoded by GBWI-76537, GBWI-56759
   enzyme: prenyltransferase, encoded by GBWI-82646, GBWI-73299, GBWI-52538, GBWI-81076, GBWI-53905, GBWI-52776, GBWI-63210
   enzyme: Dimethylallyltranstransferase, encoded by GBWI-82775, GBWI-56808, GBWI-71732, GBWI-67605, GBWI-65534, GBWI-49986, GBWI-65532, GBWI-76478, GBWI-79866, GBWI-71297
3. geranyl diphosphate + 3-methylbut-3-en-1-yl diphosphate => (2E,6E)-farnesyl diphosphate + diphosphate (EC 2.5.1.10)
   enzyme: Endopeptidase Clp, encoded by GBWI-63951, GBWI-55138
   enzyme: Dimethylallyltranstransferase, encoded by GBWI-82775, GBWI-56808, GBWI-71732, GBWI-67605, GBWI-49986, GBWI-76478, GBWI-79866, GBWI-71297
   follows step 1

Genes (29): GBWI-68583, GBWI-71456, GBWI-60121, GBWI-55761, GBWI-63373, GBWI-63951, GBWI-64163, GBWI-76537, GBWI-82646, GBWI-82775, GBWI-73299, GBWI-56808, GBWI-52538, GBWI-81076, GBWI-71732, GBWI-53905, GBWI-67605, GBWI-55138, GBWI-56759, GBWI-65534, GBWI-82519, GBWI-70070, GBWI-49986, GBWI-52776, GBWI-65532, GBWI-76478, GBWI-79866, GBWI-63210, GBWI-71297

The pathway described above is: trans, trans-farnesyl diphosphate biosynthesis

Identifier: PWY-5123
Synonyms: FPP biosynthesis
Pathway class: All-Trans-Farnesyl-PP-Biosynthesis
Linked pathways: prenyl diphosphate -> methylerythritol phosphate pathway
Evidence in the reference record: experimental

Summary (from the reference record of this pathway):
General Information: Farnesyl pyrophosphate (FPP) is a crucial compound involved in the biosynthesis of a variety of terpenoids including sesquiterpenoids and sterols. Moreover, FPP is also used in posttranslational modifications of proteins (farnesylation) which is believed to act as a membrane attachment device. The biosynthesis of FPP is largely thought to occur in the cytosol where sesquiterpenoids and sterols are produced. This cytosolic FPP is synthesized from the condensation of DMAPP (dimethylallyl pyrophosphate) and two molecules of IPP (isopentenyl pyrophosphate) originating from the mevalonate pathway I [PMID 16179482, 11289612]. However, FPP is also found in other plant organelles (plastids and mitochondria [PMID 14630967, 16179482]) where IPP and DMAPP may also originate from the methylerythritol phosphate pathway instead of the mevalonate pathway. The synthesis of FPP is the result of two head-to-tail condensation reactions: first GPP (geranyl pyrophosphate) is formed from the condensation of DMAPP and IPP; another IPP molecule is then added to form FPP.
